AGORA2 Pseudoxanthomonas mexicana CCH9 G4: Pyrimidine catabolism
Organism: Pseudoxanthomonas mexicana CCH9 G4
10 reactions and 8 genes.
Reactions are grouped by the subsystem they have in other AGORA2 strains.

reaction | equation | compartment | EC | gene rule | PMID
Cytosine Deaminase | cytosine + H2O + H+ => Ammonium + uracil | cytoplasm | 3.5.4.1 | AX730_RS13230 | -
DUTP Diphosphatase | dUTP + H2O => dUMP + H+ + Diphosphate | cytoplasm | 3.6.1.-, 3.6.1.23, 3.6.1.9 | AX730_RS17670 | -
5-Nucleotidase (dUMP) | dUMP + H2O => Deoxyuridine + phosphate | cytoplasm | 3.1.3.5, 3.1.3.89 | AX730_RS11080 or AX730_RS10095 | -
5-Methylcytosine aminohydrolase | 5-Methylcytosine + H2O + H+ => Ammonium + Thymine | cytoplasm | 3.5.4.1 | AX730_RS13230 | -
Thymidine Phosphorylase | phosphate + Thymidine <=> 2-Deoxy-D-ribose 1-phosphate + Thymine | cytoplasm | 2.4.2.2, 2.4.2.4 | AX730_RS04535 or AX730_RS04530 or AX730_RS13985 | -
5-Nucleotidase (dCMP) | dCMP + H2O => Deoxycytidine + phosphate | cytoplasm | 3.1.3.5, 3.1.3.89 | AX730_RS11080 | -
5-Nucleotidase (CMP) | CMP + H2O => Cytidine + phosphate | cytoplasm | 3.1.3.5, 3.1.3.91 | AX730_RS11080 | -
5-Nucleotidase (dTMP) | dTMP + H2O => phosphate + Thymidine | cytoplasm | 3.1.3.35, 3.1.3.5, 3.1.3.89 | AX730_RS11080 | -
P1,P4-Bis(5-nucleosyl)-tetraphosphate nucleotidohydrolase | H2O + P1,P4-Bis(5-uridyl) tetraphosphate; UppppU <=> 2 H+ + UMP + UTP | cytoplasm | 3.6.1.17 | AX730_RS18185 | -
5-Nucleotidase (UMP) | H2O + UMP => phosphate + Uridine | cytoplasm | 3.1.3.5 | AX730_RS11080 | -

Genes: AX730_RS13230, AX730_RS17670, AX730_RS11080, AX730_RS10095, AX730_RS04535, AX730_RS04530, AX730_RS13985, AX730_RS18185